# Amino acid metabolism > biosynthesis > glutamate family > glutamate-derived amino acids > arginine

Organism: Hordeum vulgare
Source: MapMan bin assignment (PLAZA 5.0)

Amino acid metabolism > biosynthesis > glutamate family > glutamate-derived amino acids > arginine > carbamoyl phosphate synthetase heterodimer (2):
- Horvu_MOREX_5H01G267700
- Horvu_MOREX_3H01G295500

Amino acid metabolism > biosynthesis > glutamate family > glutamate-derived amino acids > arginine > ornithine carbamoyltransferase (1):
Horvu_MOREX_6H01G416400

Amino acid metabolism > biosynthesis > glutamate family > glutamate-derived amino acids > arginine > argininosuccinate synthetase (1):
Horvu_MOREX_1H01G396300

Amino acid metabolism > biosynthesis > glutamate family > glutamate-derived amino acids > arginine > argininosuccinate lyase (1):
- Horvu_MOREX_4H01G293900

Identifier: 4.1.1.1.2
Parent bin: Amino acid metabolism > biosynthesis > glutamate family > glutamate-derived amino acids
Child terms with annotated genes: Amino acid metabolism > biosynthesis > glutamate family > glutamate-derived amino acids > arginine > carbamoyl phosphate synthetase heterodimer (2); Amino acid metabolism > biosynthesis > glutamate family > glutamate-derived amino acids > arginine > ornithine carbamoyltransferase (1); Amino acid metabolism > biosynthesis > glutamate family > glutamate-derived amino acids > arginine > argininosuccinate synthetase (1); Amino acid metabolism > biosynthesis > glutamate family > glutamate-derived amino acids > arginine > argininosuccinate lyase (1)
